AMP biosynthesis via de novo pathway in Pseudidiomarina sediminum

Class: Purine metabolism. Proteins placed by automatic annotation (unreviewed entries).

Sub-pathway: AMP from IMP
Step 1 of 2: adenylosuccinate synthase (EC 6.3.4.4). Genes: purA (CWI80_05440, A0A432Z9Z7)
  IMP + L-aspartate + GTP = N(6)-(1,2-dicarboxyethyl)-AMP + GDP + phosphate + 2 H(+) [RHEA:15753]
Step 2 of 2: adenylosuccinate lyase (EC 4.3.2.2). Genes: CWI80_00935 (A0A432Z7V3)
  N(6)-(1,2-dicarboxyethyl)-AMP = fumarate + AMP [RHEA:16853]
  (2S)-2-[5-amino-1-(5-phospho-beta-D-ribosyl)imidazole-4-carboxamido]succinate = 5-amino-1-(5-phospho-beta-D-ribosyl)imidazole-4-carboxamide + fumarate [RHEA:23920]
